Organism: Oryza officinalis

Inferred computationally, by protein orthology, from the curated rice pathway; names of forms and residue numbers follow that pathway's proteins.

Steps in order:

Reaction 1: Glucosamine--fructose-6-phosphate aminotransferase (isomerizing)
Fru(6)P + L-Gln -> L-Glu + GlcN6P
Takes place in: cytosol
Catalysed by: Homologues of glucosamine--fructose-6-phosphate aminotransferase 1 (LOC_OS12G03720.1), L-glutamine:D-fructose-6-phosphate transaminase (isomerizing) activity (EC 2.6.1.16)
Where:
  Fru(6)P = beta-D-fructofuranose 6-phosphate(2-)
  L-Gln = L-glutamine zwitterion
  L-Glu = L-glutamate(1-)
  GlcN6P = alpha-D-glucosamine 6-phosphate(1-)
  Homologues of glucosamine--fructose-6-phosphate aminotransferase 1 (LOC_OS12G03720.1) = any of OfLcomp2829_c1_seq5, OfLcomp2829_c1_seq4, OfLcomp2829_c1_seq3, OfLcomp60633_c0_seq1
Leads to: step 2

Reaction 2: Glucosamine-phosphate N-acetyltransferase
Ac-CoA + GlcN6P -> CoA-SH + AcGlcN6P
Takes place in: cytosol
Catalysed by: OfLcomp38046_c0_seq1, glucosamine 6-phosphate N-acetyltransferase activity (EC 2.3.1.4)
Where:
  Ac-CoA = acetyl-CoA(4-)
  CoA-SH = coenzyme A(4-)
  AcGlcN6P = N-acetyl-D-glucosamine 6-phosphate(2-)
Leads to: step 3

Reaction 3: Phosphoacetylglucosamine mutase
AcGlcN6P -> AcGlcN1P
Takes place in: cytosol
Catalysed by: Homologues of phosphoacetylglucosamine mutase (LOC_OS07G09720.1), phosphoacetylglucosamine mutase activity (EC 5.4.2.3)
Where:
  AcGlcN1P = N-acetyl-alpha-D-glucosamine 1-phosphate(2-)
  Homologues of phosphoacetylglucosamine mutase (LOC_OS07G09720.1) = any of OfLcomp251062_c0_seq1, OfLcomp10653_c0_seq5, OfLcomp10653_c0_seq6, OfLcomp10653_c0_seq7, OfLcomp10653_c0_seq8, OfLcomp10653_c0_seq1

Participating genes (11): OfLcomp10653_c0_seq1, OfLcomp10653_c0_seq5, OfLcomp10653_c0_seq6, OfLcomp10653_c0_seq7, OfLcomp10653_c0_seq8, OfLcomp251062_c0_seq1, OfLcomp2829_c1_seq3, OfLcomp2829_c1_seq4, OfLcomp2829_c1_seq5, OfLcomp38046_c0_seq1, OfLcomp60633_c0_seq1

Name of the pathway: UDP-N-acetylgalactosamine biosynthesis
Plant Reactome R-OOF-1119386; GO: UDP-N-acetylgalactosamine biosynthetic process (GO:0019277)

Part of: Secondary metabolism